Organism: Rattus norvegicus (translated from human by orthology)
Modification: phosphorylation
Evidence: text mining, prediction, high-throughput screens or automatic expansion of pathway diagrams; not curated as such by hand; the effect may be indirect

Proteins and sites reported downstream:
Chek1: Ser345 [REACH; PMID 27050524]
Stat3: Tyr705 [REACH; PMID 27449264]

Upstream protein: Baz1b